KIR2DS3: predicted functional interactions
Reactome functional interaction network. Organism: Homo sapiens.

KIR2DS3 has a predicted functional interaction (classifier score) with KIR2DL1 (0.88), KIR2DS5 (0.89).